Teichoic acid biosynthesis - Corynebacterium argentoratense
KEGG pathway caz00552
Organism: Corynebacterium argentoratense (Prokaryotes > Bacteria > Actinomycetota > Corynebacterium)
Derived from the reference map by orthology, which does not show that the pathway is active here.
Class: Metabolism > Glycan biosynthesis and metabolism

Teichoic acids (TAs) are a class of cell surface glycopolymers found in the cell wall of Gram-positive bacteria. They are anionic polymers consisting of glycerol phosphate (GroP) or ribitol phosphate (RboP) repeat units linked by phosphodiester bonds. There are two types of teichoic acids: wall teichoic acid (WTA), which is attached to peptidoglycan by a disaccharide linkage unit, and lipoteichoic acid (LTA), which is attached to the plasma membrane by the Glc-DAG anchor. The repat units of both WTA and LTA may further be modified by glycosyl residues and/or D-alanine esters, generating structural variations.

## Reactions
- di-trans,poly-cis-Undecaprenyl diphosphate => di-trans,poly-cis-Undecaprenyl phosphate. di-trans,poly-cis-Undecaprenyl diphosphate + H2O <=> di-trans,poly-cis-Undecaprenyl phosphate + Orthophosphate (R05627, EC 3.6.1.27). Catalysed by undecaprenyl-diphosphatase: CARG_04875.
- UDP-N-acetyl-D-glucosamine + di-trans,poly-cis-Undecaprenyl phosphate => N-Acetyl-alpha-D-glucosaminyl-diphospho-ditrans,octacis-undecaprenol. UDP-N-acetyl-D-glucosamine + di-trans,poly-cis-Undecaprenyl phosphate <=> N-Acetyl-alpha-D-glucosaminyl-diphospho-ditrans,octacis-undecaprenol + UMP (R12859, EC 2.7.8.33). Catalysed by UDP-GlcNAc:undecaprenyl-phosphate/decaprenyl-phosphate GlcNAc-1-phosphate transferase: CARG_06435.
